Organism: Mus musculus (translated from human by orthology)

Regulation collected from pathway and interaction resources:
1. Rab9a (Ras-related protein Rab-9A) activates [this gene product] [HPRD, SIGNOR, SPIKE; PMID 12032303, 18195106, 16189514]
2. Chka (Choline kinase alpha) inhibits [this gene product] [SIGNOR, iPTMnet; PMID 34929314]
3. Signalling regulators without a cited paper, each acts on [this gene product]: Chek2 [PhosphoSite]
4. Ar (Androgen receptor) regulates transcription of [this gene product] [HTRIdb; PMID 20610535]
5. Binding partners, no direction known: Smad2 [HPRD, SPIKE; PMID 15231748]; Snx1 [HuRI, IntAct; PMID 32296183]; Spart [BioGRID, HINT, Lit-BM-17; PMID 23890011, 19307600]; Tbpl1 [HPRD, SPIKE; PMID 16169070]

Target: Plin3
Identifier: Q9DBG5
Protein name: Perilipin-3